L-proline biosynthesis in Kordiimonas lacus

Class: Amino-acid biosynthesis. Proteins placed by automatic annotation (unreviewed entries).

Sub-pathway: L-glutamate 5-semialdehyde from L-glutamate
Step 1 of 2: glutamate 5-kinase (EC 2.7.2.11). Genes: proB (SAMN04488071_1538, A0A1G6Y9I3), proB (SAMN04488071_2062, A0A1G7A2Q1)
  L-glutamate + ATP = L-glutamyl 5-phosphate + ADP [RHEA:14877]
Step 2 of 2: glutamate-5-semialdehyde dehydrogenase (EC 1.2.1.41). Genes: proA (SAMN04488071_1540, A0A1G6YAU6), proA (SAMN04488071_2061, A0A1G7A297)
  L-glutamate 5-semialdehyde + phosphate + NADP(+) = L-glutamyl 5-phosphate + NADPH + H(+) [RHEA:19541]

Sub-pathway: L-proline from L-glutamate 5-semialdehyde
Step 1 of 1: pyrroline-5-carboxylate reductase (EC 1.5.1.2). Genes: proC (SAMN04488071_1539, A0A1G6Y9Q1), proC (SAMN04488071_3555, A0A1G7EZP4)
  L-proline + NAD(+) = (S)-1-pyrroline-5-carboxylate + NADH + 2 H(+) [RHEA:14105]
  L-proline + NADP(+) = (S)-1-pyrroline-5-carboxylate + NADPH + 2 H(+) [RHEA:14109]
